Lipid metabolism > fatty acid biosynthesis > plastidial fatty acid synthase (ptFAS) system > ketoacyl-ACP synthase (ptKAS) activities
Triticum aestivum, MapMan bin assignment (PLAZA 5.0)

Identifier: 5.1.4.2
Parent bin: Lipid metabolism > fatty acid biosynthesis > plastidial fatty acid synthase (ptFAS) system
Child terms with annotated genes: Lipid metabolism > fatty acid biosynthesis > plastidial fatty acid synthase (ptFAS) system > ketoacyl-ACP synthase (ptKAS) activities > ketoacyl-ACP synthase I (12); Lipid metabolism > fatty acid biosynthesis > plastidial fatty acid synthase (ptFAS) system > ketoacyl-ACP synthase (ptKAS) activities > ketoacyl-ACP synthase II (6); Lipid metabolism > fatty acid biosynthesis > plastidial fatty acid synthase (ptFAS) system > ketoacyl-ACP synthase (ptKAS) activities > ketoacyl-ACP synthase III (3)

Lipid metabolism > fatty acid biosynthesis > plastidial fatty acid synthase (ptFAS) system > ketoacyl-ACP synthase (ptKAS) activities > ketoacyl-ACP synthase I (12):
LOC123040824, LOC123043904, LOC123045580, LOC123051766, LOC123051769, LOC123053419, LOC123149591, LOC123156046, LOC123165426, LOC123187677, LOC123187678, LOC123189323

Lipid metabolism > fatty acid biosynthesis > plastidial fatty acid synthase (ptFAS) system > ketoacyl-ACP synthase (ptKAS) activities > ketoacyl-ACP synthase II (6):
- LOC123091887 (3-oxoacyl-[acyl-carrier-protein] synthase II, chloroplastic)
- LOC123097318 (3-oxoacyl-[acyl-carrier-protein] synthase II, chloroplastic)
- LOC123044212 (3-oxoacyl-[acyl-carrier-protein] synthase II, chloroplastic)
- LOC123052088 (3-oxoacyl-[acyl-carrier-protein] synthase II, chloroplastic)
- LOC123086159 (3-oxoacyl-[acyl-carrier-protein] synthase II, chloroplastic)
- LOC123187945 (3-oxoacyl-[acyl-carrier-protein] synthase II, chloroplastic)

Lipid metabolism > fatty acid biosynthesis > plastidial fatty acid synthase (ptFAS) system > ketoacyl-ACP synthase (ptKAS) activities > ketoacyl-ACP synthase III (3):
LOC123054965, LOC123047159, LOC123190816
